Glutathione biosynthesis in Thamnidium elegans

Class: Sulfur metabolism. Proteins placed by automatic annotation (unreviewed entries).

Sub-pathway: glutathione from L-cysteine and L-glutamate
Step 1 of 2: glutamate--cysteine ligase (EC 6.3.2.2). Genes: INT48_002138 (A0A8H7T0W9)
  L-cysteine + L-glutamate + ATP = gamma-L-glutamyl-L-cysteine + ADP + phosphate + H(+) [RHEA:13285]
Step 2 of 2: glutathione synthase (EC 6.3.2.3). Genes: INT48_008247 (A0A8H7VWV8)
  gamma-L-glutamyl-L-cysteine + glycine + ATP = glutathione + ADP + phosphate + H(+) [RHEA:13557]

Not placed at a step:
Other members. Genes: INT48_009830 (A0A8H7SI91)
